Aminoacyl-tRNA synthetases in Beggiatoa leptomitoformis D-402

Genome GCF_001305575.3 (Gammaproteobacteria); 22 of 26 orthologous groups present.

- AlaS, Alanyl-tRNA synthetase (COG0013; EC 6.1.1.7): AL038_RS10480 (WP_062152570.1, 868 aa)
- ArgS, Arginyl-tRNA synthetase (COG0018; EC 6.1.1.19): AL038_RS12945 (WP_062153439.1, 585 aa)
- AspS, Aspartyl-tRNA synthetase (COG0173; EC 6.1.1.12): AL038_RS13580 (WP_062153675.1, 599 aa)
- CysS, Cysteinyl-tRNA synthetase (COG0215; EC 6.1.1.16): AL038_RS04135 (WP_062149434.1, 462 aa)
- GatA, Asp-tRNAAsn/Glu-tRNAGln amidotransferase A subunit or related amidase (COG0154; EC 6.3.5.7): AL038_RS17570 (WP_062155061.1, 484 aa)
- GatB, Asp-tRNAAsn/Glu-tRNAGln amidotransferase B subunit (COG0064): AL038_RS16610 (WP_062154716.1, 478 aa)
- GatC, Asp-tRNAAsn/Glu-tRNAGln amidotransferase C subunit (COG0721): AL038_RS17575 (WP_062155063.1, 95 aa)
- GlyS, Glycyl-tRNA synthetase beta subunit (COG0751; EC 6.1.1.14): AL038_RS08485 (WP_062151743.1, 691 aa)
- GlyQ, Glycyl-tRNA synthetase alpha subunit (COG0752; EC 6.1.1.14): AL038_RS08480 (WP_062151740.1, 301 aa)
- HisS, Histidyl-tRNA synthetase (COG0124; EC 6.1.1.21): AL038_RS08160 (WP_062151583.1, 428 aa)
- IleS, Isoleucyl-tRNA synthetase (COG0060; EC 6.1.1.5): AL038_RS12935 (WP_062153435.1, 943 aa)
- LeuS, Leucyl-tRNA synthetase (COG0495; EC 6.1.1.4): AL038_RS17345 (WP_062154972.1, 859 aa)
- LysU, Lysyl-tRNA synthetase (class II) (COG1190; EC 6.1.1.6): AL038_RS03350 (WP_062149026.1, 504 aa)
- MetG, Methionyl-tRNA synthetase (COG0143; EC 6.1.1.10): AL038_RS03095 (WP_062148877.1, 668 aa)
- PheS, Phenylalanyl-tRNA synthetase alpha subunit (COG0016; EC 6.1.1.20): AL038_RS14515 (WP_062153996.1, 332 aa)
- PheT, Phenylalanyl-tRNA synthetase beta subunit (COG0072; EC 6.1.1.20): AL038_RS14470 (WP_062153977.1, 796 aa)
- ProS, Prolyl-tRNA synthetase (COG0442; EC 6.1.1.15): AL038_RS04895 (WP_062149829.1, 571 aa)
- SerS, Seryl-tRNA synthetase (COG0172; EC 6.1.1.11): AL038_RS01825 (WP_062148164.1, 425 aa)
- TrpS, Tryptophanyl-tRNA synthetase (COG0180; EC 6.1.1.2): AL038_RS08050 (WP_101539216.1, 403 aa)
- TyrS, Tyrosyl-tRNA synthetase (COG0162; EC 6.1.1.1): AL038_RS06190 (WP_062150504.1, 401 aa)
- ThrS, Threonyl-tRNA synthetase (COG0441; EC 6.1.1.3): AL038_RS10970 (WP_062152758.1, 635 aa)
- ValS, Valyl-tRNA synthetase (COG0525; EC 6.1.1.9): AL038_RS13780 (WP_062153733.1, 922 aa)
Not found in this genome: AsnS (COG0017), GRS1 (COG0423), LysS (COG1384), SepRS (COG2024)
